# Biosynthesis of various plant secondary metabolites - Sinorhizobium medicae
KEGG pathway smd00999
Organism: Sinorhizobium medicae (Prokaryotes > Bacteria > Alphaproteobacteria > Sinorhizobium)
Derived from the reference map by orthology, which does not show that the pathway is active here.
Class: Metabolism > Biosynthesis of other secondary metabolites

[Reactions]
  L-Methionine => S-Adenosyl-L-methionine. Orthophosphate + Diphosphate + S-Adenosyl-L-methionine <=> ATP + L-Methionine + H2O (R00177, EC 2.5.1.6). Catalysed by S-adenosylmethionine synthetase: Smed_0046.
  cis-beta-D-Glucosyl-2-hydroxycinnamate => cis-2-Hydroxycinnamate. cis-beta-D-Glucosyl-2-hydroxycinnamate + H2O <=> cis-2-Hydroxycinnamate + D-Glucose (R04998, EC 3.2.1.21). Catalysed by beta-glucosidase: Smed_2786.
  3-Dehydroshikimate => 3,5-Dehydroshikimate. 3-Dehydroshikimate + NADP+ <=> 3,5-Dehydroshikimate + NADPH + H+ (R12885, EC 1.1.1.25). Catalysed by shikimate dehydrogenase: Smed_3211.
